A KEGG organism pathway
Organism: Rhodococcus gordoniae (Prokaryotes > Bacteria > Actinomycetota > Rhodococcus)
Projected from a reference pathway through KEGG orthologs, so not all of it need apply to this organism.

Reaction sequence 1:
1. 5-Phospho-alpha-D-ribose 1-diphosphate <=> 1-(5-Phospho-D-ribosyl)-ATP. 1-(5-Phospho-D-ribosyl)-ATP + Diphosphate <=> ATP + 5-Phospho-alpha-D-ribose 1-diphosphate (R01071, EC 2.4.2.17). Catalysed by ATP phosphoribosyltransferase: hisG (NMQ04_11020).
2. 1-(5-Phospho-D-ribosyl)-ATP => Phosphoribosyl-AMP. 1-(5-Phospho-D-ribosyl)-ATP + H2O <=> Phosphoribosyl-AMP + Diphosphate (R04035, EC 3.6.1.31). Catalysed by phosphoribosyl-ATP pyrophosphohydrolase: NMQ04_11015.
3. Phosphoribosyl-AMP => 5-(5-Phospho-D-ribosylaminoformimino)-1-(5-phosphoribosyl)-imidazole-4-carboxamide. Phosphoribosyl-AMP + H2O <=> 5-(5-Phospho-D-ribosylaminoformimino)-1-(5-phosphoribosyl)-imidazole-4-carboxamide (R04037, EC 3.5.4.19). Catalysed by phosphoribosyl-AMP cyclohydrolase: hisI (NMQ04_12270).
4. 5-(5-Phospho-D-ribosylaminoformimino)-1-(5-phosphoribosyl)-imidazole-4-carboxamide <=> N-(5'-Phospho-D-1'-ribulosylformimino)-5-amino-1-(5''-phospho-D-ribosyl)-4-imidazolecarboxamide (R04640, EC 5.3.1.16). Catalysed by phosphoribosyl isomerase A: priA (NMQ04_12285).
5. N-(5'-Phospho-D-1'-ribulosylformimino)-5-amino-1-(5''-phospho-D-ribosyl)-4-imidazolecarboxamide => D-erythro-1-(Imidazol-4-yl)glycerol 3-phosphate. N-(5'-Phospho-D-1'-ribulosylformimino)-5-amino-1-(5''-phospho-D-ribosyl)-4-imidazolecarboxamide + L-Glutamine <=> D-erythro-1-(Imidazol-4-yl)glycerol 3-phosphate + 1-(5'-Phosphoribosyl)-5-amino-4-imidazolecarboxamide + L-Glutamate (R04558, EC 4.3.2.10). Catalysed by imidazole glycerol-phosphate synthase subunit HisF: hisF (NMQ04_12275); imidazole glycerol-phosphate synthase subunit HisH: hisH (NMQ04_12305).
6. D-erythro-1-(Imidazol-4-yl)glycerol 3-phosphate => 3-(Imidazol-4-yl)-2-oxopropyl phosphate. D-erythro-1-(Imidazol-4-yl)glycerol 3-phosphate <=> 3-(Imidazol-4-yl)-2-oxopropyl phosphate + H2O (R03457, EC 4.2.1.19). Catalysed by imidazoleglycerol-phosphate dehydratase: hisB (NMQ04_12320).
7. 3-(Imidazol-4-yl)-2-oxopropyl phosphate <=> L-Histidinol phosphate. L-Histidinol phosphate + 2-Oxoglutarate <=> 3-(Imidazol-4-yl)-2-oxopropyl phosphate + L-Glutamate (R03243, EC 2.6.1.9). Catalysed by histidinol-phosphate aminotransferase: hisC (NMQ04_01185), NMQ04_12325.
8. L-Histidinol phosphate => L-Histidinol. L-Histidinol phosphate + H2O <=> L-Histidinol + Orthophosphate (R03013, EC 3.1.3.15). Catalysed by histidinol-phosphatase (PHP family): NMQ04_22915; histidinol-phosphatase: hisN (NMQ04_14065).
9. L-Histidinol => L-Histidinal. L-Histidinol + NAD+ <=> L-Histidinal + NADH + H+ (R03012, EC 1.1.1.23). Catalysed by histidinol dehydrogenase: hisD (NMQ04_12330).
10. L-Histidinal => L-Histidine. L-Histidinal + H2O + NAD+ <=> L-Histidine + NADH + H+ (R01163, EC 1.1.1.23). Catalysed by histidinol dehydrogenase: hisD.

Reaction sequence 2 (genes listed for only part of it):
1. L-Glutamate + L-Cysteine => gamma-L-Glutamyl-L-cysteine. ATP + L-Glutamate + L-Cysteine <=> ADP + Orthophosphate + gamma-L-Glutamyl-L-cysteine (R00894, EC 6.3.2.2). Catalysed by glutamate---cysteine ligase: egtA (NMQ04_04965).
2. New starting compound: L-Histidine => Hercynine. L-Histidine + 3 S-Adenosyl-L-methionine + H+ <=> Hercynine + 3 S-Adenosyl-L-homocysteine (R01169, EC 2.1.1.44). Catalysed by L-histidine Nalpha-methyltransferase: egtD (NMQ04_04980).
3. gamma-L-Glutamyl-L-cysteine + Hercynine => gamma-L-Glutamyl-S-(hercyn-2-yl)-L-cysteine S-oxide. Hercynine + gamma-L-Glutamyl-L-cysteine + Oxygen <=> gamma-L-Glutamyl-S-(hercyn-2-yl)-L-cysteine S-oxide + H2O (R11013, EC 1.14.99.50). Catalysed by gamma-glutamyl hercynylcysteine S-oxide synthase: egtB (NMQ04_04970).
4. gamma-L-Glutamyl-S-(hercyn-2-yl)-L-cysteine S-oxide => S-(Hercyn-2-yl)-L-cysteine S-oxide. gamma-L-Glutamyl-S-(hercyn-2-yl)-L-cysteine S-oxide + H2O <=> S-(Hercyn-2-yl)-L-cysteine S-oxide + L-Glutamate (R11021, EC 3.5.1.118). Catalysed by gamma-glutamyl hercynylcysteine S-oxide hydrolase: egtC (NMQ04_04975).
5. S-(Hercyn-2-yl)-L-cysteine S-oxide => Ergothioneine. Reaction R11023. No gene is listed for this step.

Further reactions:
  Imidazole-4-acetaldehyde => Imidazole-4-acetate. Imidazole-4-acetaldehyde + NAD+ + H2O <=> Imidazole-4-acetate + NADH + H+ (R04065, EC 1.2.1.3). Catalysed by aldehyde dehydrogenase (NAD+): NMQ04_03585, NMQ04_07050, NMQ04_18365, NMQ04_21405.

Compounds on the reference map, across all species:
L-Glutamate; 2-Oxoglutarate; L-Aspartate; L-Cysteine; 5-Phospho-alpha-D-ribose 1-diphosphate; L-Histidine; Carnosine; Histamine; N-Formimino-L-glutamate; gamma-L-Glutamyl-L-cysteine; Urocanate; L-Histidinol; N-Formyl-L-aspartate; N-Formyl-L-glutamate; L-Histidinol phosphate; N(pi)-Methyl-L-histidine; beta-Alanyl-N(pi)-methyl-L-histidine; 3-(Imidazol-4-yl)-2-oxopropyl phosphate; L-Histidinal; 1-(5-Phospho-D-ribosyl)-ATP; Phosphoribosyl-AMP; Imidazole-4-acetate; Imidazol-5-yl-pyruvate; N-Formimino-L-aspartate; 4-Imidazolone-5-propanoate; 1-(5-Phosphoribosyl)imidazole-4-acetate; D-erythro-1-(Imidazol-4-yl)glycerol 3-phosphate; 1-(5'-Phosphoribosyl)-5-amino-4-imidazolecarboxamide; 5-(5-Phospho-D-ribosylaminoformimino)-1-(5-phosphoribosyl)-imidazole-4-carboxamide; N-(5'-Phospho-D-1'-ribulosylformimino)-5-amino-1-(5''-phospho-D-ribosyl)-4-imidazolecarboxamide; N-Methylhistamine; Imidazole-4-acetaldehyde; (1-Ribosylimidazole)-4-acetate; 4-Imidazolone-5-acetate; 4-(beta-Acetylaminoethyl)imidazole; Hydantoin-5-propionate; Imidazole lactate; Ergothioneine; Thiourocanic acid; 4-Oxoglutaramate; Hercynine; Methylimidazole acetaldehyde; Methylimidazoleacetic acid; N-Carbamyl-L-glutamate; Isoglutamine; Formylisoglutamine; Dihydrourocanate; S-(Hercyn-2-yl)-L-cysteine S-oxide; gamma-L-Glutamyl-S-(hercyn-2-yl)-L-cysteine S-oxide

The pathway described above: Histidine metabolism - Rhodococcus gordoniae
KEGG pathway rgor00340
Class: Metabolism > Amino acid metabolism

Modules complete in this genome:
  Histidine biosynthesis, PRPP => histidine (M00026)

Related pathways:
  Pentose phosphate pathway; Purine metabolism; Alanine, aspartate and glutamate metabolism
